A KEGG organism pathway
Organism: Staphylococcus schleiferi 2317-03 (Prokaryotes > Bacteria > Bacilli > Staphylococcus)
Projected from a reference pathway through KEGG orthologs, so not all of it need apply to this organism.

## Reactions
- L-Leucine <=> 4-Methyl-2-oxopentanoate. L-Leucine + 2-Oxoglutarate <=> 4-Methyl-2-oxopentanoate + L-Glutamate (R01090, EC 2.6.1.42). Catalysed by branched-chain amino acid aminotransferase: RN70_11190.
- 4-Methyl-2-oxopentanoate + Thiamin diphosphate => 3-Methyl-1-hydroxybutyl-ThPP. 4-Methyl-2-oxopentanoate + Thiamin diphosphate <=> 3-Methyl-1-hydroxybutyl-ThPP + CO2 (R07601, EC 1.2.4.4). Catalysed by 2-oxoisovalerate dehydrogenase E1 component subunit alpha: RN70_06385; 2-oxoisovalerate dehydrogenase E1 component subunit beta: RN70_06390.
- 3-Methyl-1-hydroxybutyl-ThPP + Enzyme N6-(lipoyl)lysine <=> [Dihydrolipoyllysine-residue (2-methylpropanoyl)transferase] S-(3-methylbutanoyl)dihydrolipoyllysine + Thiamin diphosphate (R07602, EC 1.2.4.4). Catalysed by 2-oxoisovalerate dehydrogenase E1 component subunit alpha: RN70_06385; 2-oxoisovalerate dehydrogenase E1 component subunit beta: RN70_06390.
- [Dihydrolipoyllysine-residue (2-methylpropanoyl)transferase] S-(3-methylbutanoyl)dihydrolipoyllysine => 3-Methylbutanoyl-CoA + Enzyme N6-(dihydrolipoyl)lysine. 3-Methylbutanoyl-CoA + Enzyme N6-(dihydrolipoyl)lysine <=> CoA + [Dihydrolipoyllysine-residue (2-methylpropanoyl)transferase] S-(3-methylbutanoyl)dihydrolipoyllysine (R04097, EC 2.3.1.168). Catalysed by 2-oxoisovalerate dehydrogenase E2 component (dihydrolipoyl transacylase): RN70_06395.
- Enzyme N6-(dihydrolipoyl)lysine => Enzyme N6-(lipoyl)lysine. Enzyme N6-(dihydrolipoyl)lysine + NAD+ <=> Enzyme N6-(lipoyl)lysine + NADH + H+ (R07618, EC 1.8.1.4). Catalysed by dihydrolipoyl dehydrogenase: RN70_06380, RN70_08725.
- L-Leucine <=> 4-Methyl-2-oxopentanoate. L-Leucine + H2O + NAD+ <=> 4-Methyl-2-oxopentanoate + Ammonia + NADH + H+ (R01088, EC 1.4.1.9). Catalysed by leucine dehydrogenase: RN70_02390.
- 3-Methyl-2-oxobutanoic acid + Thiamin diphosphate => 2-Methyl-1-hydroxypropyl-ThPP. 3-Methyl-2-oxobutanoic acid + Thiamin diphosphate <=> 2-Methyl-1-hydroxypropyl-ThPP + CO2 (R07599, EC 1.2.4.4). Catalysed by 2-oxoisovalerate dehydrogenase E1 component subunit alpha: RN70_06385; 2-oxoisovalerate dehydrogenase E1 component subunit beta: RN70_06390.
- 2-Methyl-1-hydroxypropyl-ThPP + Enzyme N6-(lipoyl)lysine <=> [Dihydrolipoyllysine-residue (2-methylpropanoyl)transferase] S-(2-methylpropanoyl)dihydrolipoyllysine + Thiamin diphosphate (R07600, EC 1.2.4.4). Catalysed by 2-oxoisovalerate dehydrogenase E1 component subunit alpha: RN70_06385; 2-oxoisovalerate dehydrogenase E1 component subunit beta: RN70_06390.
- (S)-3-Methyl-2-oxopentanoic acid + Thiamin diphosphate => 2-Methyl-1-hydroxybutyl-ThPP. (S)-3-Methyl-2-oxopentanoic acid + Thiamin diphosphate <=> 2-Methyl-1-hydroxybutyl-ThPP + CO2 (R07603, EC 1.2.4.4). Catalysed by 2-oxoisovalerate dehydrogenase E1 component subunit alpha: RN70_06385; 2-oxoisovalerate dehydrogenase E1 component subunit beta: RN70_06390.
- Enzyme N6-(lipoyl)lysine + 2-Methyl-1-hydroxybutyl-ThPP => [Dihydrolipoyllysine-residue (2-methylpropanoyl)transferase] S-(2-methylbutanoyl)dihydrolipoyllysine + Thiamin diphosphate. 2-Methyl-1-hydroxybutyl-ThPP + Enzyme N6-(lipoyl)lysine <=> [Dihydrolipoyllysine-residue (2-methylpropanoyl)transferase] S-(2-methylbutanoyl)dihydrolipoyllysine + Thiamin diphosphate (R07604, EC 1.2.4.4). Catalysed by 2-oxoisovalerate dehydrogenase E1 component subunit alpha: RN70_06385; 2-oxoisovalerate dehydrogenase E1 component subunit beta: RN70_06390.
- [Dihydrolipoyllysine-residue (2-methylpropanoyl)transferase] S-(2-methylbutanoyl)dihydrolipoyllysine => (S)-2-Methylbutanoyl-CoA + Enzyme N6-(dihydrolipoyl)lysine. (S)-2-Methylbutanoyl-CoA + Enzyme N6-(dihydrolipoyl)lysine <=> CoA + [Dihydrolipoyllysine-residue (2-methylpropanoyl)transferase] S-(2-methylbutanoyl)dihydrolipoyllysine (R03174, EC 2.3.1.168). Catalysed by 2-oxoisovalerate dehydrogenase E2 component (dihydrolipoyl transacylase): RN70_06395.
- 2-Methylacetoacetyl-CoA => Propanoyl-CoA + Acetyl-CoA. Propanoyl-CoA + Acetyl-CoA <=> CoA + 2-Methylacetoacetyl-CoA (R00927, EC 2.3.1.16). Catalysed by acetyl-CoA acyltransferase: RN70_01585.
- Acetyl-CoA <=> Acetoacetyl-CoA. 2 Acetyl-CoA <=> CoA + Acetoacetyl-CoA (R00238, EC 2.3.1.16, 2.3.1.9). Catalysed by acetyl-CoA C-acetyltransferase: RN70_11105; acetyl-CoA acyltransferase: RN70_01585.
- [Dihydrolipoyllysine-residue (2-methylpropanoyl)transferase] S-(2-methylpropanoyl)dihydrolipoyllysine => 2-Methylpropanoyl-CoA + Enzyme N6-(dihydrolipoyl)lysine. 2-Methylpropanoyl-CoA + Enzyme N6-(dihydrolipoyl)lysine <=> CoA + [Dihydrolipoyllysine-residue (2-methylpropanoyl)transferase] S-(2-methylpropanoyl)dihydrolipoyllysine (R02662, EC 2.3.1.168). Catalysed by 2-oxoisovalerate dehydrogenase E2 component (dihydrolipoyl transacylase): RN70_06395.
- (S)-Methylmalonate semialdehyde => Methylmalonate. (S)-Methylmalonate semialdehyde + NAD+ + H2O <=> Methylmalonate + NADH + H+ (R03869, EC 1.2.1.3). Catalysed by aldehyde dehydrogenase (NAD+): RN70_02455, RN70_03770.
- L-Valine <=> 3-Methyl-2-oxobutanoic acid. L-Valine + 2-Oxoglutarate <=> 3-Methyl-2-oxobutanoic acid + L-Glutamate (R01214, EC 2.6.1.42). Catalysed by branched-chain amino acid aminotransferase: RN70_11190.
- L-Valine <=> 3-Methyl-2-oxobutanoic acid. L-Valine + H2O + NAD+ <=> 3-Methyl-2-oxobutanoic acid + Ammonia + NADH + H+ (R01434, EC 1.4.1.9). Catalysed by leucine dehydrogenase: RN70_02390.
- L-Isoleucine <=> (S)-3-Methyl-2-oxopentanoic acid. L-Isoleucine + 2-Oxoglutarate <=> (S)-3-Methyl-2-oxopentanoic acid + L-Glutamate (R02199, EC 2.6.1.42). Catalysed by branched-chain amino acid aminotransferase: RN70_11190.

## Other genes on the map
- RN70_00480: 3-hydroxybutyryl-CoA dehydrogenase [K00074; EC 1.1.1.157]

Name of this pathway: Valine, leucine and isoleucine degradation - Staphylococcus schleiferi 2317-03
KEGG pathway sscz00280
Class: Metabolism > Amino acid metabolism
